# Biotin metabolism - Shewanella mangrovisoli
KEGG pathway smay00780
Organism: Shewanella mangrovisoli (Prokaryotes > Bacteria > other Gammaproteobacteria > Shewanella)
Genes are placed on KEGG's reference pathway by orthology. The organism may not use every step.
Class: Metabolism > Metabolism of cofactors and vitamins

Biotin biosynthesis, pimeloyl-ACP/CoA => biotin (module M00123, complete in this genome)
1. Pimeloyl-[acyl-carrier protein] => 8-Amino-7-oxononanoate. Pimeloyl-[acyl-carrier protein] + L-Alanine <=> 8-Amino-7-oxononanoate + Acyl-carrier protein + CO2 (R10124, EC 2.3.1.47). Catalysed by 8-amino-7-oxononanoate synthase: K0H60_12695.
2. New starting compound: Pimeloyl-CoA => 8-Amino-7-oxononanoate. Pimeloyl-CoA + L-Alanine <=> 8-Amino-7-oxononanoate + CoA + CO2 (R03210, EC 2.3.1.47). Catalysed by 8-amino-7-oxononanoate synthase: K0H60_12695.
3. 8-Amino-7-oxononanoate => 7,8-Diaminononanoate. S-Adenosyl-L-methionine + 8-Amino-7-oxononanoate <=> S-Adenosyl-4-methylthio-2-oxobutanoate + 7,8-Diaminononanoate (R03231, EC 2.6.1.62). Catalysed by adenosylmethionine---8-amino-7-oxononanoate aminotransferase: bioA (K0H60_12705).
4. 7,8-Diaminononanoate => Dethiobiotin. ATP + 7,8-Diaminononanoate + CO2 <=> ADP + Orthophosphate + Dethiobiotin (R03182, EC 6.3.3.3). Catalysed by dethiobiotin synthetase: bioD (K0H60_12685).
5. Dethiobiotin => Biotin. Dethiobiotin + Sulfur donor + 2 S-Adenosyl-L-methionine + 2 e- + 2 H+ <=> Biotin + 2 L-Methionine + 2 5'-Deoxyadenosine (R01078, EC 2.8.1.6). Catalysed by biotin synthase: bioB (K0H60_12700).

Pimeloyl-ACP biosynthesis, BioC-BioH pathway, malonyl-ACP => pimeloyl-ACP (module M00572, partly present)
1. Malonyl-[acyl-carrier protein] => Malonyl-[acp] methyl ester. S-Adenosyl-L-methionine + Malonyl-[acyl-carrier protein] <=> S-Adenosyl-L-homocysteine + Malonyl-[acp] methyl ester (R09543, EC 2.1.1.197). Catalysed by malonyl-CoA O-methyltransferase: bioC (K0H60_12690).
2. Malonyl-[acp] methyl ester => 3-Ketoglutaryl-[acp] methyl ester. Malonyl-[acp] methyl ester + Malonyl-[acyl-carrier protein] <=> 3-Ketoglutaryl-[acp] methyl ester + CO2 + Acyl-carrier protein (R10115, EC 2.3.1.179, 2.3.1.41). Catalysed by 3-oxoacyl-[acyl-carrier-protein] synthase I: K0H60_01955, fabB (K0H60_07690); 3-oxoacyl-[acyl-carrier-protein] synthase II: K0H60_01940, fabF (K0H60_12915).
3. 3-Ketoglutaryl-[acp] methyl ester => 3-Hydroxyglutaryl-[acp] methyl ester. 3-Ketoglutaryl-[acp] methyl ester + NADPH + H+ <=> 3-Hydroxyglutaryl-[acp] methyl ester + NADP+ (R10116, EC 1.1.1.100). Catalysed by 3-oxoacyl-[acyl-carrier protein] reductase: K0H60_01945, fabG (K0H60_12925), K0H60_13930.
4. 3-Hydroxyglutaryl-[acp] methyl ester => Enoylglutaryl-[acp] methyl ester. 3-Hydroxyglutaryl-[acp] methyl ester <=> Enoylglutaryl-[acp] methyl ester + H2O (R10117, EC 4.2.1.59). Catalysed by 3-hydroxyacyl-[acyl-carrier-protein] dehydratase: fabZ (K0H60_14120).
5. Enoylglutaryl-[acp] methyl ester => Glutaryl-[acp] methyl ester. Reaction R10118. No gene is listed for this step.
6. Glutaryl-[acp] methyl ester => 3-Ketopimeloyl-[acp] methyl ester. Glutaryl-[acp] methyl ester + Malonyl-[acyl-carrier protein] <=> 3-Ketopimeloyl-[acp] methyl ester + CO2 + Acyl-carrier protein (R10119, EC 2.3.1.179, 2.3.1.41). Catalysed by 3-oxoacyl-[acyl-carrier-protein] synthase I: K0H60_01955, fabB; 3-oxoacyl-[acyl-carrier-protein] synthase II: K0H60_01940, fabF.
7. 3-Ketopimeloyl-[acp] methyl ester => 3-Hydroxypimeloyl-[acp] methyl ester. 3-Ketopimeloyl-[acp] methyl ester + NADPH + H+ <=> 3-Hydroxypimeloyl-[acp] methyl ester + NADP+ (R10120, EC 1.1.1.100). Catalysed by 3-oxoacyl-[acyl-carrier protein] reductase: K0H60_01945, fabG, K0H60_13930.
8. 3-Hydroxypimeloyl-[acp] methyl ester => Enoylpimeloyl-[acp] methyl ester. 3-Hydroxypimeloyl-[acp] methyl ester <=> Enoylpimeloyl-[acp] methyl ester + H2O (R10121, EC 4.2.1.59). Catalysed by 3-hydroxyacyl-[acyl-carrier-protein] dehydratase: fabZ.
9. Enoylpimeloyl-[acp] methyl ester => Pimeloyl-[acyl-carrier protein] methyl ester. Reaction R10122. No gene is listed for this step.
10. Pimeloyl-[acyl-carrier protein] methyl ester => Pimeloyl-[acyl-carrier protein]. Pimeloyl-[acyl-carrier protein] methyl ester + H2O <=> Pimeloyl-[acyl-carrier protein] + Methanol (R09725, EC 3.1.1.85). Catalysed by pimeloyl-[acyl-carrier protein] methyl ester esterase: bioH (K0H60_20005).

Further reactions
  8-Amino-7-(carboxyamino)nonanoate => Dethiobiotin. 8-Amino-7-(carboxyamino)nonanoate + ATP <=> Dethiobiotin + ADP + Orthophosphate (R12934, EC 6.3.3.3). Catalysed by dethiobiotin synthetase: bioD.
  Biotin => Biotinyl-5'-AMP. ATP + Biotin <=> Diphosphate + Biotinyl-5'-AMP (R01074, EC 6.3.4.15). Catalysed by BirA family transcriptional regulator, biotin operon repressor / biotin---[acetyl-CoA-carboxylase] ligase: birA (K0H60_01195).
  Biotinyl-5'-AMP => Holo-[carboxylase]. Biotinyl-5'-AMP + Apo-[carboxylase] <=> AMP + Holo-[carboxylase] (R05145, EC 6.3.4.15). Catalysed by BirA family transcriptional regulator, biotin operon repressor / biotin---[acetyl-CoA-carboxylase] ligase: birA.

Modules complete in this genome
  Biotin biosynthesis, pimeloyl-ACP/CoA => biotin (M00123)
